Organism: Hibiscus syriacus. Proteins placed by automatic annotation (unreviewed entries).

Sub-pathway: L-homoserine from L-aspartate
Step 1 of 3: aspartate kinase (EC 2.7.2.4). Genes: F3Y22_tig00110940pilonHSYRG00560 (A0A6A2ZCG0), F3Y22_tig00110783pilonHSYRG00194 (A0A6A2ZT26), F3Y22_tig00110328pilonHSYRG01210 (A0A6A3AZE9), F3Y22_tig00110059pilonHSYRG00100 (A0A6A3BMM0), F3Y22_tig00000466pilonHSYRG00001 (A0A6A3D5E6)
  L-aspartate + ATP = 4-phospho-L-aspartate + ADP [RHEA:23776]
Step 1 of 3: aspartate kinase (EC 2.7.2.4); homoserine dehydrogenase (EC 1.1.1.3). Genes: F3Y22_tig00112000pilonHSYRG00295 (A0A6A2X792), F3Y22_tig00110596pilonHSYRG00032 (A0A6A3A7M7)
  L-aspartate + ATP = 4-phospho-L-aspartate + ADP [RHEA:23776]
  L-homoserine + NADP(+) = L-aspartate 4-semialdehyde + NADPH + H(+) [RHEA:15761]
Step 2 of 3: aspartate-semialdehyde dehydrogenase (EC 1.2.1.11). Genes: F3Y22_tig00110384pilonHSYRG00408 (A0A6A3AX10), F3Y22_tig00110156pilonHSYRG00435 (A0A6A3BJB3), F3Y22_tig00010263pilonHSYRG00113 (A0A6A3CBL5)
  L-aspartate 4-semialdehyde + phosphate + NADP(+) = 4-phospho-L-aspartate + NADPH + H(+) [RHEA:24284]
Step 3 of 3: homoserine dehydrogenase (EC 1.1.1.3). Genes: F3Y22_tig00110954pilonHSYRG00121 (A0A6A2ZA89), F3Y22_tig00000991pilonHSYRG00161 (A0A6A3D327)
  L-homoserine + NADP(+) = L-aspartate 4-semialdehyde + NADPH + H(+) [RHEA:15761]

Sub-pathway: L-methionine from L-homocysteine (MetE route)
Step 1 of 1: 5-methyltetrahydropteroyltriglutamate--homocysteine S-methyltransferase (EC 2.1.1.14). Genes: F3Y22_tig00116959pilonHSYRG00452 (A0A6A2WX70), F3Y22_tig00111807pilonHSYRG00016 (A0A6A2XD87), F3Y22_tig00113096pilonHSYRG00007 (A0A6A2XX92), F3Y22_tig00112285pilonHSYRG00512 (A0A6A2Y0Y2), F3Y22_tig00111558pilonHSYRG00026 (A0A6A2YDS9), F3Y22_tig00111105pilonHSYRG00315 (A0A6A2YZU2), F3Y22_tig00110890pilonHSYRG00496 (A0A6A2ZGZ5), F3Y22_tig00110893pilonHSYRG00946 (A0A6A2ZHE1), F3Y22_tig00110882pilonHSYRG00133 (A0A6A2ZJ49), F3Y22_tig00110445pilonHSYRG00080 (A0A6A3APC9), F3Y22_tig00110374pilonHSYRG00012 (A0A6A3AXL2), F3Y22_tig00110324pilonHSYRG00033 (A0A6A3B0S9), F3Y22_tig00110294pilonHSYRG00046 (A0A6A3B803), F3Y22_tig00110213pilonHSYRG00264 (A0A6A3BBC2), F3Y22_tig00000738pilonHSYRG00086 (A0A6A3D5R4)
  5-methyltetrahydropteroyltri-L-glutamate + L-homocysteine = tetrahydropteroyltri-L-glutamate + L-methionine [RHEA:21196]

Pathway: L-methionine biosynthesis via de novo pathway (amino-acid biosynthesis) in Hibiscus syriacus.
